2841596.3 (emmamglass/ProbioticsAndWomensHealth): Nitrogen metabolism
Organism: Hallella faecis
3 reactions and 7 genes.
The model file names no subsystems; reactions are grouped by the subsystem or pathway that their identifiers have in BiGG, VMH, KEGG or MetaCyc, so a group may be only a fragment of its pathway.
Gene identifiers with a prefix, such as pdt:Prede_2329, appear to be sequence matches in KEGG and can belong to other species.

1. ATP:carbamate phosphotransferase (rxn01016_c), EC 2.7.2.2
   Carbamate + ATP <=> ADP + Carbamoylphosphate  (cytosol)
   Genes: haxi:HAALTHF_04080n or pdt:Prede_2329 or pdt:Prede_2328

2. reduced ferredoxin:dinitrogen oxidoreductase (ATP-hydrolysing) (rxn06874_c), EC 1.18.6.1
   N2 + 16 H2O + 16 ATP + 8 Reducedferredoxin <=> 16 ADP + 16 Phosphate + 2 NH3 + 6 H+ + 8 Oxidizedferredoxin + H2  (cytosol)
   Genes: mvn:Mevan_1152 or mka:MK1416 or cki:Calkr_1798

3. ammonia:ferricytochrome-c oxidoreductase (rxn03978_c), EC 1.7.2.2
   2 H2O + NH3 + 6 Cytochrome c3+ <=> Nitrite + 7 H+ + 6 Cytochrome c2+  (cytosol)
   Genes: ebt:EBL_c30780